Methane metabolism in unclassified Fusobacterium (metagenomic species pangenome msp_0580)
Subsystem of Gut microbiome atlas model msp_0580, a genome-scale metabolic model of unclassified Fusobacterium (metagenomic species pangenome msp_0580). It holds 6 reactions.
The model file names no subsystems; reactions are grouped by the subsystem or pathway that their identifiers have in BiGG, VMH, KEGG or MetaCyc, so a group may be only a fragment of its pathway.

1. (R)-2-phospho-3-sulfolactate phosphohydrolase (rxn04036), EC 3.1.3.71
   H2O + (2R)-Phosphosulfolactate => Phosphate + H+ + (2R)-3-Sulfolactate  (cytosol)

2. Hydrogen:(acceptor) oxidoreductase (rxn06299), EC 1.12.98.1
   Coenzyme F420 + H2 => Reduced coenzyme F420  (cytosol)

3. rxn07849, EC 1.2.99.5
   H2O + Formylmethanofuran <=> Formate + Methanofuran  (cytosol)

4. ATP:D-fructose-6-phosphate 1-phosphotransferase (rxn00545), EC 2.7.1.11
   ATP + D-fructose-6-phosphate => ADP + D-fructose-1,6-bisphosphate  (cytosol)

5. D-Fructose-1,6-bisphosphate 1-phosphohydrolase (rxn00549), EC 3.1.3.11
   H2O + D-fructose-1,6-bisphosphate => Phosphate + H+ + D-fructose-6-phosphate  (cytosol)

6. D-Fructose-1,6-bisphosphate D-glyceraldehyde-3-phosphate-lyase (rxn00786), EC 4.1.2.13
   D-fructose-1,6-bisphosphate <=> Glycerone-phosphate + Glyceraldehyde3-phosphate  (cytosol)